AGORA2 Bacteroides uniformis ERR2230143: Histidine metabolism
Organism: Bacteroides uniformis ERR2230143
13 reactions and 12 genes.

- ATP + 5-Phospho-alpha-D-ribose 1-diphosphate → Diphosphate + 1-(5-Phosphoribosyl)-ATP in the cytosol. ATP phosphoribosyltransferase (EC 2.4.2.17), encoded by ERR2230143.contigs.RAST.CDS.3177.
- H2O + 1-(5-Phosphoribosyl)-ATP → H+ + Diphosphate + 1-(5-Phosphoribosyl)-AMP in the cytosol. phosphoribosyl-ATP pyrophosphatase (EC 3.6.1.31), encoded by ERR2230143.contigs.RAST.CDS.679 and ERR2230143.contigs.RAST.CDS.679.
- H2O + 1-(5-Phosphoribosyl)-AMP → 1-(5-Phosphoribosyl)-5-[(5-phosphoribosylamino)methylideneamino]imidazole-4-carboxamide in the cytosol. phosphoribosyl-AMP cyclohydrolase (EC 3.5.4.19), encoded by ERR2230143.contigs.RAST.CDS.679 and ERR2230143.contigs.RAST.CDS.679.
- 1-(5-Phosphoribosyl)-5-[(5-phosphoribosylamino)methylideneamino]imidazole-4-carboxamide ⇌ 5-[(5-phospho-1-deoxyribulos-1-ylamino)methylideneamino]-1-(5-phosphoribosyl)imidazole-4-carboxamide in the cytosol. 1-(5-phosphoribosyl)-5-[(5-phosphoribosylamino)methylideneamino)imidazole-4-carboxamide isomerase (EC 5.3.1.16), encoded by ERR2230143.contigs.RAST.CDS.677.
- L-glutamine + 5-[(5-phospho-1-deoxyribulos-1-ylamino)methylideneamino]-1-(5-phosphoribosyl)imidazole-4-carboxamide → 5-Amino-1-(5-Phospho-D-ribosyl)imidazole-4-carboxamide + D-erythro-1-(Imidazol-4-yl)glycerol 3-phosphate + L-glutamate + H+ in the cytosol. Imidazole-glycerol-3-phosphate synthase (EC 2.4.2.-), encoded by ERR2230143.contigs.RAST.CDS.676 and ERR2230143.contigs.RAST.CDS.678.
- D-erythro-1-(Imidazol-4-yl)glycerol 3-phosphate → H2O + 3-(Imidazol-4-yl)-2-oxopropyl phosphate in the cytosol. imidazoleglycerol-phosphate dehydratase (EC 4.2.1.19), encoded by ERR2230143.contigs.RAST.CDS.3174.
- 2-Oxoglutarate + L-Histidinol phosphate ⇌ L-glutamate + 3-(Imidazol-4-yl)-2-oxopropyl phosphate in the cytosol. Histidinol-phosphate aminotransferase (EC 2.6.1.9), encoded by ERR2230143.contigs.RAST.CDS.3703 and ERR2230143.contigs.RAST.CDS.3175.
- H2O + L-Histidinol phosphate → L-Histidinol + phosphate in the cytosol. histidinol-phosphatase (EC 3.1.3.15), encoded by ERR2230143.contigs.RAST.CDS.3174.
- L-Histidinol + NAD+ ⇌ H+ + L-Histidinal + NADH in the cytosol. L-histidinol:NAD+ oxidoreductase, encoded by ERR2230143.contigs.RAST.CDS.3176.
- H2O + L-Histidinal + NAD+ → 2 H+ + L-histidine + NADH in the cytosol. L-histidinal:NAD+ oxidoreductase, encoded by ERR2230143.contigs.RAST.CDS.3176.
- L-histidine → Ammonium + Urocanate in the cytosol. Histidase (EC 4.3.1.3), encoded by ERR2230143.contigs.RAST.CDS.549.
- H2O + Urocanate → 4-Imidazolone-5-propanoate in the cytosol. Urocanase (EC 4.2.1.49), encoded by ERR2230143.contigs.RAST.CDS.545.
- 4-Imidazolone-5-propanoate + H2O → N-Formimidoyl-L-glutamate + H+ in the cytosol. Imidazolonepropionase (EC 3.5.2.7), encoded by ERR2230143.contigs.RAST.CDS.547.